Organism: Salicibibacter kimchii. Proteins placed by automatic annotation (unreviewed entries).

Sub-pathway: L-tryptophan from chorismate
Step 1 of 5: anthranilate synthase (EC 4.1.3.27). Genes: trpE (DT065_01890, A0A345BVA9)
  chorismate + L-glutamine = anthranilate + pyruvate + L-glutamate + H(+) [RHEA:21732]
Step 2 of 5: anthranilate phosphoribosyltransferase (EC 2.4.2.18). Genes: trpD (DT065_01895, A0A345BVB0)
  N-(5-phospho-beta-D-ribosyl)anthranilate + diphosphate = 5-phospho-alpha-D-ribose 1-diphosphate + anthranilate [RHEA:11768]
Step 3 of 5: phosphoribosylanthranilate isomerase (EC 5.3.1.24). Genes: trpF (DT065_01905, A0A345BVB2)
  N-(5-phospho-beta-D-ribosyl)anthranilate = 1-(2-carboxyphenylamino)-1-deoxy-D-ribulose 5-phosphate [RHEA:21540]
Step 4 of 5: indole-3-glycerol-phosphate synthase (EC 4.1.1.48). Genes: trpC (DT065_01900, A0A345BVB1)
  1-(2-carboxyphenylamino)-1-deoxy-D-ribulose 5-phosphate + H(+) = (1S,2R)-1-C-(indol-3-yl)glycerol 3-phosphate + CO2 + H2O [RHEA:23476]
Step 5 of 5: tryptophan synthase (EC 4.2.1.20). Genes: trpB (DT065_01910, A0A345BVB3), trpA (DT065_01915, A0A345BVB4)
  (1S,2R)-1-C-(indol-3-yl)glycerol 3-phosphate + L-serine = D-glyceraldehyde 3-phosphate + L-tryptophan + H2O [RHEA:10532]

Pathway: L-tryptophan biosynthesis (amino-acid biosynthesis) in Salicibibacter kimchii.
